Cellular respiration > oxidative phosphorylation > NADH dehydrogenase complex > assembly > assembly factor (NDUFAF4)
Beta vulgaris subsp. vulgaris, MapMan bin assignment (MapMan store resource 534)

Identifier: 2.4.1.5.5
Parent bin: Cellular respiration > oxidative phosphorylation > NADH dehydrogenase complex > assembly

Genes assigned to this bin (1):
- bv_004090_iain
